Tetrahydrofolate interconversion in Marilutibacter aestuarii

Class: One-carbon metabolism. Proteins placed by automatic annotation (unreviewed entries).

Member: glycine hydroxymethyltransferase (EC 2.1.2.1). Genes: glyA (FKV25_14685, A0A507ZQX5)
  (6R)-5,10-methylene-5,6,7,8-tetrahydrofolate + glycine + H2O = (6S)-5,6,7,8-tetrahydrofolate + L-serine [RHEA:15481]
Member: methylenetetrahydrofolate reductase (NADH) (EC 1.5.1.54); methylenetetrahydrofolate reductase [NAD(P)H] (EC 1.5.1.20). Genes: metF (FKV25_07860, A0A508A6H3)
  (6S)-5-methyl-5,6,7,8-tetrahydrofolate + NAD(+) = (6R)-5,10-methylene-5,6,7,8-tetrahydrofolate + NADH + H(+) [RHEA:19821]
Member: methenyltetrahydrofolate cyclohydrolase (EC 3.5.4.9); methylenetetrahydrofolate dehydrogenase (NADP(+)) (EC 1.5.1.5). Genes: folD (FKV25_06875, A0A508AL18)
  (6R)-5,10-methenyltetrahydrofolate + H2O = (6R)-10-formyltetrahydrofolate + H(+) [RHEA:23700]
  (6R)-5,10-methylene-5,6,7,8-tetrahydrofolate + NADP(+) = (6R)-5,10-methenyltetrahydrofolate + NADPH [RHEA:22812]
